One subsystem of EMBL GEMs Flavobacterium daejeonense DSM 17708, a genome-scale metabolic model of Flavobacterium daejeonense DSM 17708: 3 reactions and 3 genes.
The model file names no subsystems; reactions are grouped by the subsystem or pathway that their identifiers have in BiGG, VMH, KEGG or MetaCyc, so a group may be only a fragment of its pathway.

1. Adenosine 5'-phosphosulfate reductase;, EC 1.8.4.10
   Adenosine 5'-phosphosulfate + Reduced thioredoxin → AMP + 2 H+ + Sulfite + Oxidized thioredoxin  (cytosol)
   Genes: WP_026715051.1

2. Sulfite reductase (NADPH2), EC 1.8.1.2
   5 H+ + 3 Nicotinamide adenine dinucleotide phosphate - reduced + Sulfite → 3 H2O + Hydrogen sulfide + 3 Nicotinamide adenine dinucleotide phosphate  (cytosol)
   Genes: WP_026715054.1 and WP_026715486.1

3. Thiosulfate Reductase, EC 2.8.1.3
   2 Reduced glutathione + Thiosulfate ⇌ Oxidized glutathione + Hydrogen sulfide + Sulfite  (cytosol)

Genes: WP_026715051.1, WP_026715054.1, WP_026715486.1

Subsystem: Sulfur metabolism